L-lysine degradation via saccharopine pathway in Roseivivax isoporae LMG 25204

Class: Amino-acid degradation. Proteins placed by automatic annotation (unreviewed entries).

Sub-pathway: glutaryl-CoA from L-lysine
Step 6 of 6: dihydrolipoyllysine-residue succinyltransferase (EC 2.3.1.61). Genes: RISW2_20150 (X7FB70)
  N(6)-[(R)-dihydrolipoyl]-L-lysyl-[protein] + succinyl-CoA = N(6)-[(R)-S(8)-succinyldihydrolipoyl]-L-lysyl-[protein] + CoA [RHEA:15213]
